Clip2
Organism: Mus musculus (translated from human by orthology)
Evidence: text mining, prediction, high-throughput screens or automatic expansion of pathway diagrams; not curated as such by hand
Identifier: Q9Z0H8
Protein name: CAP-Gly domain-containing linker protein 2

Text-mined or predicted regulation:
- Hif1a (Hypoxia-inducible factor 1-alpha) regulates transcription of Clip2 [PAZAR, DoRothEA confidence D; PMID 21447827]
- Transcription factors without a cited paper, each regulates transcription of Clip2: Adnp, Ascl1, Atf3, Bcl11a, Bhlhe40, Bmal1, Crem, Ebf1, Elf1, Fli1, Fosl1, Fosl2, Gabpa, Gata6, Hsf1, Ikzf1, Jun, Junb, Kdm5b, Klf1, Klf4, Klf9, Max, Myc, Mynn, Myod1, Ncoa3, Neurod1, Nfe2, Nfe2l2, Nr2f1, Pax5, Rela, Relb, Runx1, Runx3, Smad3, Snai2, Sp1, Tfap4, Thap1, Yy1, Zbtb7a, Zc3h8, Zeb1, Zfp273, Zfp384, Zfp457, Zfp58, Zfp595, Zfp708, Zfp738, Zfp85, Zkscan1, Znf143, Znf24, Znf728 [ReMap, DoRothEA confidence D]; Cebpa, E2f4, Esr1, Gata2, Gata3, Hnf4a, Tal1 [PAZAR, DoRothEA confidence D]; Ctcf, Egr1, Fos, Stat1, Tfap2c, Znf263 [PAZAR, ReMap, DoRothEA confidence B]; E2f1 [HOCOMOCO, PAZAR, DoRothEA confidence C]; E2f6 [ENCODE-proximal]; Jund, Tcf12 [JASPAR, ReMap, DoRothEA confidence C]; Klf6 [HOCOMOCO, ReMap, DoRothEA confidence C]; Lyl1, Maz, Mycn, Tcf3 [ARACNe-GTEx, ReMap, DoRothEA confidence C]